Ubiquinone biosynthesis in Caenispirillum bisanense

Class: Cofactor biosynthesis. Proteins placed by automatic annotation (unreviewed entries).

Member: 4-hydroxybenzoate polyprenyltransferase (EC 2.5.1.39). Genes: ubiA (SAMN05421508_10416, A0A286GG75)
  all-trans-octaprenyl diphosphate + 4-hydroxybenzoate = 4-hydroxy-3-(all-trans-octaprenyl)benzoate + diphosphate [RHEA:27782]
Member: 2-methoxy-6-polyprenyl-1,4-benzoquinol methylase (EC 2.1.1.201); demethylmenaquinone methyltransferase (EC 2.1.1.163). Genes: ubiE (SAMN05421508_1123, A0A286GXJ1)
  a 2-methoxy-6-(all-trans-polyprenyl)benzene-1,4-diol + S-adenosyl-L-methionine = a 5-methoxy-2-methyl-3-(all-trans-polyprenyl)benzene-1,4-diol + S-adenosyl-L-homocysteine + H(+) [RHEA:28286]
  a 2-demethylmenaquinol + S-adenosyl-L-methionine = a menaquinol + S-adenosyl-L-homocysteine + H(+) [RHEA:42640]
Member: 3-demethylubiquinol 3-O-methyltransferase (EC 2.1.1.64); 2-polyprenyl-6-hydroxyphenol methylase (EC 2.1.1.222). Genes: ubiG (SAMN05421508_101870, A0A286G6W4)
  a 3-demethylubiquinol + S-adenosyl-L-methionine = a ubiquinol + S-adenosyl-L-homocysteine + H(+) [RHEA:44380]
  a 3-(all-trans-polyprenyl)benzene-1,2-diol + S-adenosyl-L-methionine = a 2-methoxy-6-(all-trans-polyprenyl)phenol + S-adenosyl-L-homocysteine + H(+) [RHEA:31411]
Member: 3-demethoxyubiquinol 3-hydroxylase (EC 1.14.99.60). Genes: coq7 (SAMN05421508_105356, A0A286GLS3)
  a 5-methoxy-2-methyl-3-(all-trans-polyprenyl)benzene-1,4-diol + AH2 + O2 = a 3-demethylubiquinol + A + H2O [RHEA:50908]
Other members. Genes: ubiV (SAMN05421508_102168, A0A286G9L4), ubiU (SAMN05421508_102167, A0A286GAA4), SAMN05421508_104309 (A0A286GII0), SAMN05421508_1124 (A0A286GXP7)
